A KEGG organism pathway
Organism: Streptomyces anulatus (Prokaryotes > Bacteria > Actinomycetota > Streptomyces)
Derived from the reference map by orthology, which does not show that the pathway is active here.
Only part of this genome's gene assignments is listed here.

## Reactions
* Guanidinoproclavaminic acid => Proclavaminic acid. Guanidinoproclavaminic acid + H2O <=> Proclavaminic acid + Urea (R05357, EC 3.5.3.22). Catalysed by proclavaminate amidinohydrolase: speB (KZO11_35500).

Name of this pathway: Clavulanic acid biosynthesis - Streptomyces anulatus
KEGG pathway sanl00331
Class: Metabolism > Biosynthesis of other secondary metabolites
